Disease: MHC CLASS II DEFICIENCY 3
Species: Mus musculus
Database: Rat Genome Database disease ontology annotations
Description: This disease is a rare autosomal recessive immunodeficiency characterized by the onset of recurrent and persistent infections from birth. Infectious agents include bacteria, viruses, fungi, and protozoa, usually affecting the respiratory and gastrointestinal tract. Laboratory studies show decreased CD4+ T cells, hypogammaglobulinemia, an inverted CD4:CD8 ratio, and absence of MHC type II antigens (HLA-DR, -DQ, and -DP) on the surface of antigen-presenting cells.
Identifier: DOID:9008744
Synonyms: BARE LYMPHOCYTE SYNDROME, TYPE II, COMPLEMENTATION GROUP C; MHC2D3
Parent terms: is a MHC class II deficiency
Evidence codes: ISO sequence orthology

Genes annotated directly (2):
- Rfx5 (regulatory factor X, 5 (influences HLA class II expression)): ISO from OMIM; ISO from ClinVar PMID:10079298
- Rfxank (regulatory factor X-associated ankyrin-containing protein): ISO from ClinVar PMID:25741868
